A KEGG organism pathway
Organism: Candidatus Absconditicoccus praedator (Prokaryotes > Bacteria > Bacteria incertae sedis > Absconditicoccus)
Genes are placed on KEGG's reference pathway by orthology. The organism may not use every step.

Reactions
  L-Arginine <=> Guanidinoacetate. L-Arginine + Glycine <=> L-Ornithine + Guanidinoacetate (R00565, EC 2.1.4.1). Catalysed by glycine amidinotransferase: HLG78_04130.
  L-Glutamate => L-Glutamyl 5-phosphate. ATP + L-Glutamate <=> ADP + L-Glutamyl 5-phosphate (R00239, EC 2.7.2.11). Catalysed by glutamate 5-kinase: HLG78_00600.
  4-Aminobutanoate => 4-Guanidinobutanoate. L-Arginine + 4-Aminobutanoate <=> L-Ornithine + 4-Guanidinobutanoate (R01989, EC 2.1.4.1). Catalysed by glycine amidinotransferase: HLG78_04130.

The pathway described above: Arginine and proline metabolism - Candidatus Absconditicoccus praedator
KEGG pathway aprd00330
Class: Metabolism > Amino acid metabolism
